ORGLA01G0037700 targets (part 6 of 15)
Oryza glaberrima, PlantRegMap

Genes with the motif in their promoter, continued:
ORGLA04G0185500, EPlOGLG00000017643, ORGLA07G0251400, ORGLA12G0077800, ORGLA08G0031600, ORGLA06G0243700, EPlOGLG00000002304, EPlOGLG00000003751, ORGLA09G0166700, EPlOGLG00000020750, ORGLA02G0352800, EPlOGLG00000001966, ORGLA05G0030700, EPlOGLG00000012381, ORGLA06G0200100, ORGLA01G0150900, EPlOGLG00000037583, ORGLA08G0026200, ORGLA07G0155000, ORGLA07G0227500, EPlOGLG00000023931, ORGLA04G0079900, ORGLA01G0071700, ORGLA12G0136200, EPlOGLG00000021113,
ORGLA06G0112700, EPlOGLG00000027003, EPlOGLG00000024596, ORGLA12G0049900, EPlOGLG00000017366, EPlOGLG00000016532, ORGLA11G0129200, EPlOGLG00000012933, ORGLA01G0318200, ORGLA08G0063100, ORGLA08G0138700, ORGLA03G0120100, ORGLA08G0065300, ORGLA08G0228000, ORGLA02G0205200, EPlOGLG00000027012, ORGLA01G0156500, ORGLA05G0246800, ORGLA08G0089000, ORGLA03G0073700, ORGLA03G0004400, EPlOGLG00000006581, ORGLA01G0007200, ORGLA02G0252800, ORGLA06G0221900,
ORGLA06G0185400, ORGLA10G0044000, ORGLA03G0401100, ORGLA01G0098700, ORGLA03G0319900, ORGLA05G0167800, EPlOGLG00000013634, ORGLA06G0209800, EPlOGLG00000005205, ORGLA03G0320800, ORGLA05G0085200, ORGLA06G0164300, ORGLA04G0165900, ORGLA10G0083000, ORGLA04G0076400, ORGLA03G0176700, ORGLA04G0124600, ORGLA05G0069700, ORGLA04G0012400, ORGLA03G0125700, ORGLA01G0313100, ORGLA01G0171700, ORGLA08G0012900, ORGLA03G0107300, EPlOGLG00000023983,
EPlOGLG00000010492, EPlOGLG00000040354, EPlOGLG00000015585, ORGLA03G0354000, ORGLA03G0150200, EPlOGLG00000014211, EPlOGLG00000014482, ORGLA06G0189800, ORGLA01G0232100, EPlOGLG00000011667, ORGLA08G0103000, ORGLA08G0172500, ORGLA08G0043000, ORGLA03G0238400, EPlOGLG00000026194, ORGLA03G0018200, ORGLA04G0071500, EPlOGLG00000032627, ORGLA06G0174500, ORGLA03G0374900, EPlOGLG00000003175, ORGLA04G0253800, EPlOGLG00000020969, ORGLA05G0181500, ORGLA04G0104000,
ORGLA03G0295400, ORGLA11G0022800, EPlOGLG00000019540, ORGLA07G0000100, ORGLA06G0019600, ORGLA03G0270700, ORGLA06G0093600, ORGLA02G0178600, ORGLA12G0062500, EPlOGLG00000034156, ORGLA06G0167400, ORGLA09G0082900, ORGLA09G0124500, ORGLA02G0019000, ORGLA02G0197900, EPlOGLG00000003944, ORGLA03G0129800, ORGLA06G0169800, ORGLA09G0133400, ORGLA03G0361000, ORGLA07G0132300, ORGLA07G0234700, ORGLA12G0029700, ORGLA11G0122800, ORGLA03G0047000,
ORGLA11G0053700, EPlOGLG00000041017, ORGLA11G0130300, EPlOGLG00000037990, EPlOGLG00000023476, ORGLA12G0001300, EPlOGLG00000007072, ORGLA04G0262900, ORGLA09G0067500, ORGLA01G0036700, EPlOGLG00000027091, ORGLA01G0353400, ORGLA06G0253000, ORGLA06G0170100, ORGLA12G0010300, EPlOGLG00000001702, ORGLA02G0247200, EPlOGLG00000033670, EPlOGLG00000033936, EPlOGLG00000035056, ORGLA01G0291700, ORGLA06G0042400, ORGLA10G0165100, ORGLA07G0009200, ORGLA11G0010300,
EPlOGLG00000003179, ORGLA01G0363500, EPlOGLG00000025295, EPlOGLG00000034015, ORGLA06G0064500, ORGLA01G0249800, ORGLA01G0221300, EPlOGLG00000038211, ORGLA07G0027500, ORGLA01G0019500, ORGLA08G0112400, ORGLA06G0071800, ORGLA01G0214000, ORGLA11G0149200, EPlOGLG00000023669, EPlOGLG00000003082, ORGLA02G0325700, EPlOGLG00000001956, EPlOGLG00000003854, ORGLA01G0253800, EPlOGLG00000004877, EPlOGLG00000008980, ORGLA11G0018000, ORGLA11G0052100, EPlOGLG00000014610,
ORGLA08G0193100, EPlOGLG00000009553, ORGLA03G0285200, ORGLA08G0043500, ORGLA07G0001100, ORGLA02G0268100, EPlOGLG00000035916, ORGLA02G0067700, ORGLA01G0254000, ORGLA11G0117500, EPlOGLG00000023907, ORGLA04G0083400, ORGLA07G0210100, ORGLA03G0190000, ORGLA03G0386100, ORGLA01G0049400, ORGLA11G0109500, ORGLA02G0331700, ORGLA07G0110200, EPlOGLG00000028370, EPlOGLG00000016582, EPlOGLG00000029114, ORGLA01G0023400, ORGLA01G0253700, ORGLA06G0264500,
ORGLA01G0323400, EPlOGLG00000026681, ORGLA06G0059900, EPlOGLG00000035017, ORGLA03G0071400, ORGLA02G0192100, EPlOGLG00000034670, ORGLA06G0052000, ORGLA06G0217700, ORGLA12G0172700, EPlOGLG00000004086, ORGLA08G0024000, ORGLA01G0142500, ORGLA03G0073600, ORGLA02G0009100, ORGLA03G0022300, EPlOGLG00000023779, ORGLA11G0116200, ORGLA11G0105800, EPlOGLG00000026301, ORGLA02G0070600, ORGLA05G0206200, ORGLA06G0072800, ORGLA08G0033000, ORGLA03G0326000,
ORGLA06G0021900, ORGLA12G0023200, EPlOGLG00000039003, EPlOGLG00000039669, ORGLA03G0274300, ORGLA03G0159700, ORGLA04G0079400, ORGLA12G0199700, ORGLA10G0015900, EPlOGLG00000027047, EPlOGLG00000040864, ORGLA09G0087600, ORGLA03G0024200, EPlOGLG00000000854, EPlOGLG00000016075, ORGLA01G0390500, ORGLA02G0042400, ORGLA04G0161600, EPlOGLG00000033661, ORGLA11G0201700, ORGLA05G0233000, ORGLA01G0312200, EPlOGLG00000019939, ORGLA01G0299100, ORGLA01G0013100,
ORGLA02G0175900, ORGLA12G0089400, ORGLA03G0204800, EPlOGLG00000023975, ORGLA06G0032100, EPlOGLG00000017485, ORGLA01G0080200, EPlOGLG00000020900, EPlOGLG00000033856, ORGLA08G0058600, ORGLA10G0110900, EPlOGLG00000029579, EPlOGLG00000034498, ORGLA07G0051400, EPlOGLG00000008479, ORGLA01G0015400, ORGLA02G0324900, EPlOGLG00000035879, ORGLA11G0081700, ORGLA03G0368700, ORGLA08G0167900, EPlOGLG00000030606, ORGLA09G0057600, EPlOGLG00000029451, EPlOGLG00000032205,
ORGLA02G0328800, ORGLA07G0173000, EPlOGLG00000040852, EPlOGLG00000011118, ORGLA05G0050500, ORGLA01G0194700, ORGLA01G0061900, ORGLA02G0167700, ORGLA06G0222800, EPlOGLG00000003152, EPlOGLG00000007908, ORGLA08G0170800, ORGLA11G0096700, ORGLA09G0119800, ORGLA10G0035600, ORGLA06G0165900, EPlOGLG00000020569, ORGLA06G0117800, ORGLA08G0179900, ORGLA03G0213500, ORGLA03G0346800, ORGLA06G0011700, ORGLA06G0063600, ORGLA04G0240500, EPlOGLG00000003513,
ORGLA11G0058800, ORGLA07G0177100, ORGLA02G0066500, EPlOGLG00000001716, ORGLA06G0165700, ORGLA03G0109900, ORGLA04G0164700, ORGLA01G0273700, ORGLA04G0140300, ORGLA02G0275000, ORGLA04G0235300, ORGLA02G0061100, ORGLA02G0249000, ORGLA07G0199000, ORGLA06G0048300, ORGLA11G0077200, ORGLA08G0182100, ORGLA04G0253700, ORGLA01G0328600, ORGLA08G0057200, ORGLA06G0187800, ORGLA08G0083600, ORGLA02G0048300, ORGLA11G0045100, ORGLA08G0071400,
ORGLA01G0009000, ORGLA08G0005400, ORGLA01G0378400, ORGLA07G0057600, ORGLA02G0303400, EPlOGLG00000021714, ORGLA02G0283000, ORGLA04G0050300, ORGLA06G0036800, EPlOGLG00000018455, EPlOGLG00000004760, ORGLA01G0316300, ORGLA02G0267900, ORGLA01G0000700, ORGLA06G0077000, ORGLA03G0133600, EPlOGLG00000025439, ORGLA03G0364900, ORGLA02G0185300, ORGLA04G0006300, ORGLA05G0138800, ORGLA04G0155200, ORGLA01G0384700, ORGLA04G0015800, ORGLA02G0103900,
ORGLA06G0211400, ORGLA05G0199400, EPlOGLG00000032254, ORGLA07G0020100, ORGLA01G0099200, ORGLA06G0126200, ORGLA09G0111100, ORGLA12G0006400, EPlOGLG00000028111, ORGLA12G0155900, ORGLA11G0078300, EPlOGLG00000031403, ORGLA11G0141900, ORGLA06G0127700, EPlOGLG00000027103, ORGLA02G0004100, ORGLA07G0098800, EPlOGLG00000001815, EPlOGLG00000028022, ORGLA03G0370300, ORGLA11G0178800, ORGLA07G0125800, ORGLA03G0036600, EPlOGLG00000029673, ORGLA12G0199500,
ORGLA02G0302000, ORGLA04G0113900, ORGLA11G0128700, ORGLA08G0056000, ORGLA01G0335600, ORGLA03G0036700, ORGLA01G0092500, ORGLA08G0022000, ORGLA03G0417500, ORGLA06G0127200, EPlOGLG00000007753, ORGLA01G0089500, EPlOGLG00000011402, ORGLA07G0152500, EPlOGLG00000025794, EPlOGLG00000029796, ORGLA09G0050900, ORGLA01G0237100, EPlOGLG00000000392, EPlOGLG00000001042, EPlOGLG00000032695, EPlOGLG00000033783, ORGLA08G0031800, ORGLA03G0206000, ORGLA03G0070100,
EPlOGLG00000027908, ORGLA11G0135500, ORGLA11G0052800, ORGLA06G0175900, EPlOGLG00000020235, ORGLA01G0211200, ORGLA12G0161100, ORGLA08G0146600, ORGLA06G0228100, ORGLA02G0122900, ORGLA11G0019200, ORGLA01G0060800, ORGLA02G0019800, ORGLA03G0200800, ORGLA06G0212400, EPlOGLG00000001508, ORGLA04G0160700, ORGLA09G0014400, ORGLA03G0129700, ORGLA01G0193800, ORGLA12G0052100, EPlOGLG00000020105, EPlOGLG00000003339, ORGLA06G0018000, ORGLA09G0163200,
ORGLA04G0181100, EPlOGLG00000035299, ORGLA03G0047400, ORGLA03G0332400, ORGLA04G0193600, ORGLA06G0082700, ORGLA06G0179000, EPlOGLG00000041001, ORGLA09G0118200, ORGLA02G0114300, EPlOGLG00000039320, ORGLA12G0062200, ORGLA01G0378300, EPlOGLG00000028678, ORGLA12G0137500, ORGLA03G0213600, ORGLA06G0086800, ORGLA12G0109100, ORGLA01G0060100, ORGLA08G0073500, ORGLA10G0095300, ORGLA03G0385000, ORGLA11G0020200, ORGLA03G0358700, ORGLA01G0029000,
ORGLA07G0117500, ORGLA11G0153900, EPlOGLG00000001817, EPlOGLG00000040364, EPlOGLG00000003937, ORGLA03G0060000, ORGLA03G0101900, ORGLA04G0040000, EPlOGLG00000020081, ORGLA08G0167500, ORGLA02G0255500, ORGLA05G0200600, EPlOGLG00000034100, ORGLA10G0112000, ORGLA10G0103200, EPlOGLG00000006613, EPlOGLG00000019043, EPlOGLG00000039389, ORGLA07G0208200, EPlOGLG00000010450, ORGLA02G0308600, ORGLA08G0012400, ORGLA05G0123900, ORGLA03G0267400, ORGLA03G0407400,
EPlOGLG00000017703, EPlOGLG00000003860, EPlOGLG00000020130, ORGLA02G0082900, ORGLA07G0250500, ORGLA06G0099700, ORGLA11G0081500, ORGLA03G0340000, ORGLA07G0234800, ORGLA08G0048300, ORGLA10G0118900, ORGLA11G0173800, ORGLA07G0153500, ORGLA08G0174300, EPlOGLG00000014833, EPlOGLG00000023748, ORGLA11G0061200, ORGLA07G0161500, EPlOGLG00000032797, ORGLA03G0102800, EPlOGLG00000011012, ORGLA11G0030300, EPlOGLG00000020257, ORGLA02G0108100, EPlOGLG00000012071,
EPlOGLG00000014526, EPlOGLG00000023743, ORGLA03G0389400, ORGLA05G0178500, ORGLA09G0087400, ORGLA05G0008200, ORGLA05G0191800, EPlOGLG00000001971, ORGLA12G0080700, ORGLA01G0303700, ORGLA03G0262800, EPlOGLG00000022555, ORGLA10G0001800, ORGLA04G0233400, ORGLA10G0091500, ORGLA07G0134100, ORGLA02G0308100, ORGLA04G0215300, ORGLA05G0005600, ORGLA07G0049200, EPlOGLG00000034768, ORGLA06G0183700, ORGLA03G0337300, ORGLA10G0134300, ORGLA11G0152900,
ORGLA04G0093000, ORGLA01G0343300, ORGLA05G0195100, ORGLA03G0084000, ORGLA10G0141100, ORGLA04G0157700, ORGLA01G0160600, ORGLA03G0156100, EPlOGLG00000002299, ORGLA11G0029600, ORGLA05G0150000, ORGLA08G0073600, ORGLA12G0177100, ORGLA05G0189900, ORGLA03G0285000, ORGLA04G0070400, EPlOGLG00000027946, ORGLA01G0081900, EPlOGLG00000020042, ORGLA02G0211000, ORGLA04G0136300, ORGLA11G0157200, ORGLA06G0144800, ORGLA03G0252000, ORGLA08G0187100,
ORGLA10G0000400, ORGLA11G0094000, ORGLA08G0049500, ORGLA10G0167900, EPlOGLG00000034255, ORGLA08G0026400, ORGLA05G0042900, ORGLA10G0114800, ORGLA04G0041800, EPlOGLG00000000980, ORGLA04G0018100, ORGLA08G0001000, ORGLA01G0245100, ORGLA03G0196800, EPlOGLG00000032213, EPlOGLG00000029652, ORGLA06G0188700, ORGLA05G0081700, EPlOGLG00000002271, EPlOGLG00000020230, EPlOGLG00000008901, EPlOGLG00000015662, ORGLA10G0168700, ORGLA03G0066600, EPlOGLG00000003296,
EPlOGLG00000040949, ORGLA04G0144900, PFK, ORGLA02G0103800, EPlOGLG00000003881, EPlOGLG00000030722, ORGLA10G0098100, ORGLA02G0183500, ORGLA12G0012700, ORGLA11G0200500, EPlOGLG00000027780, ORGLA06G0114200, ORGLA11G0046100, ORGLA02G0307800, ORGLA08G0076700, ORGLA01G0131300, ORGLA12G0136500, ORGLA01G0000900, ORGLA12G0188700, ORGLA09G0028800, ORGLA07G0253400, EPlOGLG00000007093, ORGLA11G0086400, EPlOGLG00000032219, EPlOGLG00000006660,
EPlOGLG00000032705, ORGLA04G0021000, ORGLA11G0203500, ORGLA01G0050900, ORGLA09G0165700, ORGLA08G0155800, EPlOGLG00000040651, ORGLA09G0096400, ORGLA11G0086500, ORGLA10G0111600, EPlOGLG00000020523, ORGLA09G0073000, ORGLA10G0086200, EPlOGLG00000015582, EPlOGLG00000004461, EPlOGLG00000020022, EPlOGLG00000003015, ORGLA08G0041500, ORGLA09G0132100, ORGLA06G0017400, EPlOGLG00000010967, ORGLA03G0152600, EPlOGLG00000013413, ORGLA05G0208000, EPlOGLG00000009933,
ORGLA07G0120600, ORGLA03G0170900, ORGLA11G0220300, EPlOGLG00000032635, ORGLA01G0015100, ORGLA04G0137000, ORGLA10G0072700, ORGLA06G0182000, ORGLA04G0150200, ORGLA12G0000500, ORGLA02G0124500, ORGLA12G0129000, ORGLA05G0016400, EPlOGLG00000038530, EPlOGLG00000010075, ORGLA04G0002600, ORGLA09G0034000, ORGLA03G0374500, ORGLA10G0092500, ORGLA08G0031100, ORGLA03G0126200, ORGLA08G0182000, ORGLA04G0254900, EPlOGLG00000028891, ORGLA06G0219300,
ORGLA03G0130400, ORGLA02G0056800, ORGLA12G0009000, ORGLA06G0290400, ORGLA06G0255900, ORGLA09G0165900, ORGLA01G0019000, ORGLA09G0059600, EPlOGLG00000038942, ORGLA08G0234900, ORGLA11G0009700, ORGLA02G0174400, ORGLA08G0077700, EPlOGLG00000015760, ORGLA10G0146600, ORGLA09G0047400, ORGLA12G0172100, ORGLA10G0078100, EPlOGLG00000041063, EPlOGLG00000017324, EPlOGLG00000023997, ORGLA12G0080400, ORGLA08G0113100, ORGLA01G0155600, ORGLA12G0167100,
EPlOGLG00000040986, ORGLA01G0059100, ORGLA10G0127700, ORGLA02G0045300, ORGLA01G0248500, ORGLA07G0174300, ORGLA09G0138500, ORGLA11G0153100, ORGLA07G0146300, ORGLA06G0073200, EPlOGLG00000037187, EPlOGLG00000011662, ORGLA05G0196800, ORGLA01G0280600, ORGLA07G0110400, ORGLA06G0287300, ORGLA03G0160800, ORGLA08G0088500, ORGLA03G0228300, ORGLA12G0083900, ORGLA01G0043600, ORGLA01G0036800, EPlOGLG00000009093, ORGLA03G0172700, EPlOGLG00000015967,
ORGLA05G0027500, EPlOGLG00000027358, ORGLA02G0169000, ORGLA12G0037000, EPlOGLG00000018608, ORGLA02G0230500, ORGLA01G0085600, EPlOGLG00000016323, ORGLA02G0323700, ORGLA12G0089600, ORGLA06G0150800, ORGLA07G0080700, EPlOGLG00000023675, ORGLA03G0053100, EPlOGLG00000019672, ORGLA03G0143000, EPlOGLG00000021212, ORGLA09G0077700, ORGLA06G0164800, EPlOGLG00000033110, EPlOGLG00000030236, ORGLA11G0025500, EPlOGLG00000018632, ORGLA02G0156400, ORGLA12G0125400,
ORGLA09G0099200, ORGLA12G0067700, ORGLA05G0083900, ORGLA01G0101000, ORGLA01G0374500, ORGLA11G0114700, EPlOGLG00000019925, ORGLA11G0137100, ORGLA08G0191300, ORGLA03G0109100, ORGLA12G0160800, ORGLA11G0197200, ORGLA12G0201500, ORGLA11G0028700, ORGLA12G0134300, ORGLA04G0213500, EPlOGLG00000040069, EPlOGLG00000032654, EPlOGLG00000023946, ORGLA01G0383900, EPlOGLG00000024057, ORGLA12G0099500, ORGLA02G0098700, ORGLA06G0155700, ORGLA09G0004700,
ORGLA11G0001600, EPlOGLG00000033935, ORGLA08G0229300, ORGLA01G0068900, ORGLA01G0394100, ORGLA06G0084800, ORGLA04G0160500, ORGLA12G0117200, ORGLA06G0265600, ORGLA03G0309300, ORGLA09G0078800, ORGLA03G0236900, ORGLA01G0156100, ORGLA06G0074500, ORGLA03G0414500, ORGLA07G0212000, ORGLA01G0081700, EPlOGLG00000039327, EPlOGLG00000035423, ORGLA08G0105500, ORGLA03G0113500, EPlOGLG00000020127, ORGLA01G0292300, ORGLA03G0242700, ORGLA02G0267200,
ORGLA01G0102000, ORGLA03G0361400, ORGLA06G0277900, ORGLA07G0168400, ORGLA02G0129300, ORGLA05G0049900, EPlOGLG00000032203, EPlOGLG00000020676, ORGLA04G0160200, ORGLA11G0045200, EPlOGLG00000018936, EPlOGLG00000035893, EPlOGLG00000001895, EPlOGLG00000031564, ORGLA03G0290300, EPlOGLG00000034697, ORGLA09G0034400, ORGLA04G0174400, ORGLA10G0087700, EPlOGLG00000029774, ORGLA05G0003700, ORGLA02G0300600, ORGLA11G0188400, EPlOGLG00000029588, ORGLA11G0056000,
ORGLA01G0230700, ORGLA12G0163100, ORGLA06G0257000, EPlOGLG00000029762, ORGLA12G0046600, ORGLA11G0070500, ORGLA11G0151000, ORGLA07G0073500, ORGLA12G0094100, EPlOGLG00000034838, ORGLA07G0004300, ORGLA04G0249900, EPlOGLG00000039593, ORGLA02G0194300, ORGLA01G0262500, EPlOGLG00000024514, EPlOGLG00000010979, ORGLA08G0161500, ORGLA09G0009100, ORGLA07G0198100, ORGLA02G0310100, EPlOGLG00000001263, ORGLA01G0186900, ORGLA07G0146900, EPlOGLG00000027017,
ORGLA02G0103600, ORGLA11G0171700, EPlOGLG00000025762, ORGLA02G0300400, ORGLA01G0079100, EPlOGLG00000031517, ORGLA03G0331400, ORGLA11G0161800, EPlOGLG00000008646, ORGLA10G0018900, EPlOGLG00000030427, ORGLA08G0124600, ORGLA12G0064400, ORGLA12G0047800, EPlOGLG00000024705, ORGLA08G0026100, EPlOGLG00000027600, EPlOGLG00000018860, EPlOGLG00000020655, ORGLA12G0145400, ORGLA06G0209500, EPlOGLG00000034475, ORGLA06G0139700, ORGLA02G0153400, ORGLA12G0141200,
EPlOGLG00000031480, ORGLA06G0226100, ORGLA01G0127600, ORGLA02G0231600, ORGLA02G0321500, ORGLA03G0162700, ORGLA01G0293800, ORGLA07G0192400, ORGLA08G0125500, EPlOGLG00000008457, EPlOGLG00000023992, ORGLA10G0116500, ORGLA02G0029000, ORGLA05G0109500, ORGLA11G0133100, ORGLA11G0030700, EPlOGLG00000018098, ORGLA12G0116700, ORGLA02G0202300, ORGLA01G0129500, ORGLA03G0247900, ORGLA05G0076900, EPlOGLG00000021570, EPlOGLG00000037374, ORGLA01G0073800,
ORGLA03G0305400, ORGLA11G0223400, ORGLA02G0196600, ORGLA11G0014400, EPlOGLG00000018362, ORGLA04G0212900, EPlOGLG00000032423, ORGLA12G0169300, ORGLA06G0292100, ORGLA04G0081500, EPlOGLG00000015463, ORGLA12G0007400, ORGLA03G0157100, ORGLA01G0391400, ORGLA01G0369900, ORGLA07G0144500, ORGLA04G0277600, EPlOGLG00000032335, ORGLA05G0052000, EPlOGLG00000005718, ORGLA01G0310000, ORGLA04G0117000, ORGLA09G0111400, ORGLA01G0253500, EPlOGLG00000038030,
ORGLA01G0158500, EPlOGLG00000035970, EPlOGLG00000021147, EPlOGLG00000029801, ORGLA12G0093800, EPlOGLG00000020558, ORGLA07G0234400, EPlOGLG00000029221, ORGLA11G0003400, ORGLA03G0111800, ORGLA01G0110000, EPlOGLG00000038452, ORGLA08G0191800, ORGLA07G0171000, EPlOGLG00000023552, ORGLA03G0413200, ORGLA02G0235800, ORGLA07G0001000, EPlOGLG00000040657, ORGLA03G0244400, ORGLA08G0102300, ORGLA05G0008800, EPlOGLG00000025201, ORGLA04G0140700, ORGLA02G0069400,
EPlOGLG00000020402, ORGLA01G0304800, ORGLA01G0018000, EPlOGLG00000020837, ORGLA05G0120900, ORGLA01G0349900, EPlOGLG00000018585, ORGLA01G0360600, ORGLA11G0031700, ORGLA06G0142900, ORGLA03G0021600, ORGLA03G0314700, ORGLA07G0045800, ORGLA11G0088300, EPlOGLG00000021454, ORGLA10G0100700, ORGLA06G0153000, EPlOGLG00000015984, EPlOGLG00000023414, ORGLA02G0154100, EPlOGLG00000014754, ORGLA12G0169700, EPlOGLG00000034398, EPlOGLG00000034282, ORGLA05G0036700,
EPlOGLG00000040255, EPlOGLG00000032279, ORGLA10G0037500, ORGLA05G0218600, ORGLA03G0223200, ORGLA03G0151700, ORGLA01G0049200, EPlOGLG00000026241, ORGLA06G0131100, EPlOGLG00000026342, ORGLA07G0101000, ORGLA01G0266200, EPlOGLG00000023589, ORGLA03G0393500, ORGLA03G0113100, ORGLA06G0195300, ORGLA01G0283800, ORGLA08G0159100, ORGLA12G0141800, ORGLA04G0261100, ORGLA12G0133200, EPlOGLG00000025366, ORGLA01G0230300, EPlOGLG00000016737, ORGLA01G0343600,
ORGLA11G0199800, ORGLA06G0241500, ORGLA05G0023800, ORGLA05G0165400, ORGLA01G0409400, ORGLA01G0411800, ORGLA01G0006200, ORGLA01G0027000, EPlOGLG00000000824, ORGLA08G0105200, EPlOGLG00000035063, EPlOGLG00000037206, ORGLA12G0057100, EPlOGLG00000006094, ORGLA01G0005000, ORGLA03G0325600, EPlOGLG00000001168, ORGLA01G0303900, EPlOGLG00000036353, ORGLA03G0013200, EPlOGLG00000003995, ORGLA05G0214900, ORGLA11G0082300, EPlOGLG00000001637, ORGLA07G0262900,
EPlOGLG00000006727, ORGLA06G0137900, ORGLA10G0068100, EPlOGLG00000024061, ORGLA03G0096000, ORGLA09G0143300, ORGLA03G0146700, ORGLA04G0131200, ORGLA11G0028500, ORGLA04G0233600, ORGLA08G0150500, ORGLA05G0056500, ORGLA06G0245700, EPlOGLG00000019253, ORGLA05G0195600, EPlOGLG00000032488, ORGLA04G0273900, ORGLA04G0168100, EPlOGLG00000001239, ORGLA12G0042500, ORGLA03G0300000, ORGLA11G0046300, ORGLA02G0292000, ORGLA03G0127600, ORGLA01G0188000,
ORGLA06G0157500, EPlOGLG00000036817, ORGLA11G0164700, ORGLA01G0362400, ORGLA12G0072700, ORGLA09G0057400, ORGLA01G0300400, ORGLA11G0052200, EPlOGLG00000020050, EPlOGLG00000029389, EPlOGLG00000014847, EPlOGLG00000019157, ORGLA09G0167600, ORGLA06G0208000, EPlOGLG00000036677, ORGLA03G0207900, EPlOGLG00000025237, ORGLA02G0183300, EPlOGLG00000001161, EPlOGLG00000004065, ORGLA01G0353600, ORGLA11G0123700, ORGLA11G0068900, ORGLA02G0100800, ORGLA05G0232900,
ORGLA06G0067800, ORGLA08G0224100, ORGLA08G0070500, ORGLA03G0127400, ORGLA05G0136000, ORGLA01G0364200, ORGLA06G0137800, ORGLA11G0118200, ORGLA05G0028400, ORGLA03G0214900, ORGLA11G0069700, ORGLA04G0133500, ORGLA03G0068000, EPlOGLG00000018703, ORGLA02G0054600, EPlOGLG00000018848, ORGLA12G0205300, ORGLA07G0223900, EPlOGLG00000025272, ORGLA11G0219400, ORGLA02G0226300, EPlOGLG00000018051, EPlOGLG00000002186, ORGLA09G0040100, ORGLA01G0412600,
EPlOGLG00000008198, EPlOGLG00000035808, ORGLA09G0078200, EPlOGLG00000003972, ORGLA01G0111300, ORGLA12G0201100, ORGLA12G0124100, EPlOGLG00000034233, ORGLA09G0100800, ORGLA02G0047600, ORGLA04G0248500, ORGLA01G0106300, ORGLA01G0334200, ORGLA10G0149700, EPlOGLG00000037841, ORGLA04G0036100, ORGLA03G0321500, EPlOGLG00000015025, ORGLA10G0161500, ORGLA12G0034500, ORGLA04G0110300, EPlOGLG00000010828, ORGLA05G0145200, EPlOGLG00000033397, ORGLA07G0239000,
ORGLA11G0053300, ORGLA04G0234200, ORGLA03G0023800, ORGLA12G0124200, ORGLA08G0162200, ORGLA07G0147600, ORGLA05G0072000, EPlOGLG00000021151, ORGLA11G0112300, ORGLA06G0230400, EPlOGLG00000002323, ORGLA12G0114000, ORGLA04G0278000, EPlOGLG00000032408, EPlOGLG00000026308, ORGLA07G0146100, EPlOGLG00000031922, ORGLA03G0414300, ORGLA06G0067700, ORGLA03G0178500, ORGLA01G0027500, EPlOGLG00000039481, ORGLA07G0187400, ORGLA05G0045200, EPlOGLG00000021326,
ORGLA01G0179700, ORGLA02G0227700, EPlOGLG00000031455, ORGLA07G0189400, ORGLA09G0007800, ORGLA04G0234400, ORGLA02G0130200, ORGLA12G0077900, ORGLA03G0163400, EPlOGLG00000032758, ORGLA05G0031800, EPlOGLG00000035590, ORGLA03G0079700, ORGLA08G0134500, ORGLA01G0034200, ORGLA08G0236200, ORGLA03G0391400, ORGLA06G0118200, ORGLA12G0102900, ORGLA02G0246500, EPlOGLG00000029729, EPlOGLG00000037663, EPlOGLG00000023438, EPlOGLG00000037289, EPlOGLG00000038246,
ORGLA08G0145000, ORGLA02G0038100, ORGLA12G0151700, ORGLA06G0076000, ORGLA06G0050200, ORGLA07G0024400, ORGLA11G0161700, ORGLA01G0137400, ORGLA02G0085700, ORGLA09G0070700, EPlOGLG00000033151, ORGLA03G0380900, ORGLA07G0219100, ORGLA02G0253900, ORGLA09G0155400, ORGLA02G0167000, ORGLA06G0164100, ORGLA01G0302700, ORGLA03G0004700, ORGLA01G0104300, ORGLA04G0239100, ORGLA12G0066000, ORGLA03G0194300, ORGLA07G0267200, ORGLA01G0045700,
ORGLA05G0236000, ORGLA10G0139000, ORGLA08G0231900, ORGLA01G0395400, ORGLA07G0232700, EPlOGLG00000016300, EPlOGLG00000004024, ORGLA08G0127100, ORGLA02G0166700, ORGLA08G0088200, EPlOGLG00000039332, ORGLA06G0095600, ORGLA04G0150000, EPlOGLG00000009103, ORGLA11G0121600, ORGLA01G0297900, ORGLA12G0201400, ORGLA05G0224200, ORGLA12G0169500, ORGLA01G0121500, ORGLA09G0163000, EPlOGLG00000041133, ORGLA12G0200900, ORGLA02G0114700, EPlOGLG00000004836,
EPlOGLG00000009486, ORGLA06G0120000, EPlOGLG00000020090, ORGLA04G0201200, ORGLA02G0047700, ORGLA02G0011200, ORGLA01G0396400, ORGLA04G0259800, ORGLA05G0107000, ORGLA02G0081100, ORGLA01G0030000, ORGLA06G0079700, ORGLA05G0064600, ORGLA12G0099600, EPlOGLG00000037469, EPlOGLG00000034337, ORGLA10G0101300, ORGLA02G0032800, ORGLA12G0091500, ORGLA07G0261700, ORGLA03G0107800, EPlOGLG00000033271, ORGLA09G0062900, ORGLA05G0240900, ORGLA04G0064500,
ORGLA07G0033300, EPlOGLG00000032315, ORGLA12G0138600, ORGLA01G0148600, ORGLA09G0018600, ORGLA04G0272300, ORGLA12G0096700, ORGLA01G0051200, ORGLA06G0063300, ORGLA09G0132500, ORGLA02G0334000, ORGLA06G0095100, ORGLA06G0134000, ORGLA04G0033900, ORGLA01G0074100, ORGLA03G0292300, ORGLA04G0213000, ORGLA06G0092700, ORGLA05G0055400, ORGLA08G0020100, ORGLA01G0355200, ORGLA07G0208400, ORGLA04G0079100, ORGLA12G0206300, ORGLA02G0213900,
ORGLA12G0104200, ORGLA09G0004000, EPlOGLG00000022959, ORGLA09G0126200, EPlOGLG00000005721, ORGLA12G0156100, EPlOGLG00000025789, ORGLA07G0128200, ORGLA05G0204400, EPlOGLG00000040695, EPlOGLG00000031913, EPlOGLG00000027394, ORGLA06G0001300, EPlOGLG00000004153, ORGLA11G0034800, ORGLA08G0069500, ORGLA01G0367900, ORGLA02G0307100, ORGLA04G0149200, ORGLA07G0157000, ORGLA04G0200200, EPlOGLG00000034202, ORGLA09G0074400, ORGLA06G0105600, ORGLA08G0216700,
EPlOGLG00000034021, ORGLA08G0055200, ORGLA03G0197800, ORGLA12G0025700, ORGLA12G0043100, ORGLA05G0109800, ORGLA02G0122700, ORGLA10G0053400, EPlOGLG00000004546, EPlOGLG00000021539, ORGLA06G0102600, ORGLA08G0123900, ORGLA05G0108000, ORGLA04G0019700, EPlOGLG00000004582, ORGLA06G0215000, ORGLA02G0100900, ORGLA02G0302800, ORGLA02G0226600, ORGLA07G0067300, ORGLA07G0157900, ORGLA07G0247200, ORGLA11G0074400, EPlOGLG00000040706, ORGLA01G0170000,
ORGLA07G0169500, ORGLA09G0131400, ORGLA08G0184600, ORGLA03G0309700, ORGLA06G0023700, ORGLA06G0292900, EPlOGLG00000035617, ORGLA11G0117200, ORGLA05G0142000, ORGLA07G0160600, ORGLA07G0160800, EPlOGLG00000015488, ORGLA08G0159900, EPlOGLG00000023869, ORGLA01G0359200, ORGLA03G0069500, ORGLA07G0170400, ORGLA09G0116300, ORGLA06G0279700, ORGLA08G0099400, ORGLA02G0040800, ORGLA04G0043700, ORGLA11G0091200, ORGLA02G0197700, ORGLA09G0158400,
ORGLA01G0113100, EPlOGLG00000027807, ORGLA03G0065400, ORGLA03G0162100, EPlOGLG00000020146, ORGLA08G0120100, EPlOGLG00000011363, ORGLA10G0117800, ORGLA06G0086100, ORGLA04G0123800, ORGLA03G0177400, ORGLA07G0082400, ORGLA05G0161200, ORGLA02G0253200, ORGLA02G0321400, ORGLA08G0133800, EPlOGLG00000020109, ORGLA08G0171100, ORGLA09G0181300, ORGLA01G0233800, EPlOGLG00000029419, ORGLA03G0032900, EPlOGLG00000033190, ORGLA06G0135900, ORGLA05G0032100,
EPlOGLG00000028374, ORGLA06G0034800, ORGLA07G0133100, ORGLA07G0076100, ORGLA03G0253800, EPlOGLG00000031583, ORGLA05G0151200, EPlOGLG00000019981, ORGLA07G0003300, EPlOGLG00000034406, ORGLA05G0004700, ORGLA04G0166900, ORGLA03G0219500, ORGLA12G0124400, EPlOGLG00000032940, ORGLA01G0001500, ORGLA06G0046800, ORGLA03G0159800, ORGLA03G0273700, ORGLA01G0197100, ORGLA04G0123900, ORGLA06G0110400, ORGLA09G0087900, ORGLA08G0007200, ORGLA05G0168200,
ORGLA03G0227600, EPlOGLG00000007941, ORGLA01G0093300, EPlOGLG00000036835, ORGLA08G0200000, ORGLA06G0236000, ORGLA08G0082400, ORGLA02G0293700, EPlOGLG00000020046, ORGLA06G0005500, ORGLA01G0181400, ORGLA03G0267700, ORGLA12G0141400, ORGLA04G0003700, ORGLA07G0019200, ORGLA07G0255600, ORGLA12G0167600, ORGLA07G0137100, ORGLA04G0080700, EPlOGLG00000033616, EPlOGLG00000008084, ORGLA12G0164500, EPlOGLG00000025875, ORGLA05G0180100, EPlOGLG00000021579,
EPlOGLG00000021150, ORGLA11G0221300, ORGLA04G0144700, EPlOGLG00000009026, ORGLA02G0218300, ORGLA05G0027400, EPlOGLG00000032545, ORGLA10G0001700, ORGLA12G0060100, EPlOGLG00000034274, EPlOGLG00000018606, ORGLA01G0207100, ORGLA03G0159900, ORGLA07G0051700, ORGLA01G0156400, ORGLA03G0358800, ORGLA02G0043200, ORGLA12G0147700, ORGLA05G0205900, EPlOGLG00000001963, ORGLA07G0030500, ORGLA11G0051000, ORGLA07G0069100, ORGLA10G0135600, ORGLA06G0044300,
ORGLA01G0100200, EPlOGLG00000003115, ORGLA04G0239400, ORGLA12G0108500, ORGLA04G0271300, ORGLA06G0277800, ORGLA01G0338100, ORGLA02G0239900, ORGLA09G0105300, ORGLA11G0208800, ORGLA03G0028600, ORGLA05G0186900, ORGLA06G0287700, ORGLA07G0027900, ORGLA04G0234100, ORGLA07G0157600, ORGLA06G0102800, EPlOGLG00000013078, EPlOGLG00000003815, ORGLA12G0072100, ORGLA06G0027600, ORGLA03G0026700, ORGLA04G0149500, ORGLA08G0028500, ORGLA02G0115800
